A KEGG organism pathway
Organism: Chitinophaga sancti (Prokaryotes > Bacteria > Bacteroidota > Chitinophaga)
Projected from a reference pathway through KEGG orthologs, so not all of it need apply to this organism.

## Reaction sequence 1
Step 1: D-Galactose <=> alpha-D-Galactose (R10619, EC 5.1.3.3). Catalysed by aldose 1-epimerase: SIO70_03870, SIO70_11030.
Step 2: alpha-D-Galactose => alpha-D-Galactose 1-phosphate. ATP + alpha-D-Galactose <=> ADP + alpha-D-Galactose 1-phosphate (R01092, EC 2.7.1.6). Catalysed by galactokinase: galK (SIO70_08615).
Step 3: alpha-D-Galactose 1-phosphate + UDP-glucose <=> UDP-alpha-D-galactose + D-Glucose 1-phosphate. UDP-glucose + alpha-D-Galactose 1-phosphate <=> D-Glucose 1-phosphate + UDP-alpha-D-galactose (R00955, EC 2.7.7.12). Catalysed by UDPglucose--hexose-1-phosphate uridylyltransferase: SIO70_08620.
Step 4: UDP-alpha-D-galactose <=> UDP-glucose. UDP-glucose <=> UDP-alpha-D-galactose (R00291, EC 5.1.3.2). Catalysed by UDP-glucose 4-epimerase: galE (SIO70_02545), SIO70_21595.

## Further reactions
  UDP-alpha-D-galactose <=> UDP-alpha-D-galactofuranose (R00505, EC 5.4.99.9). Catalysed by UDP-galactopyranose mutase: glf (SIO70_06590), glf (SIO70_13490).
  D-Galactonate => 2-Dehydro-3-deoxy-D-galactonate. D-Galactonate <=> 2-Dehydro-3-deoxy-D-galactonate + H2O (R03033, EC 4.2.1.6). Catalysed by galactonate dehydratase: SIO70_13570.
  D-Tagatose 6-phosphate <=> D-Tagatose 1,6-bisphosphate. D-Tagatose 6-phosphate + ATP <=> D-Tagatose 1,6-bisphosphate + ADP (R03236, EC 2.7.1.11). Catalysed by 6-phosphofructokinase 1: pfkA (SIO70_12550); 6-phosphofructokinase 2: SIO70_19090.
  D-Tagatose 6-phosphate <=> D-Tagatose 1,6-bisphosphate. CTP + D-Tagatose 6-phosphate <=> CDP + D-Tagatose 1,6-bisphosphate (R03237, EC 2.7.1.11). Catalysed by 6-phosphofructokinase 1: pfkA; 6-phosphofructokinase 2: SIO70_19090.
  D-Tagatose 6-phosphate <=> D-Tagatose 1,6-bisphosphate. UTP + D-Tagatose 6-phosphate <=> UDP + D-Tagatose 1,6-bisphosphate (R03238, EC 2.7.1.11). Catalysed by 6-phosphofructokinase 1: pfkA; 6-phosphofructokinase 2: SIO70_19090.
  D-Tagatose 6-phosphate <=> D-Tagatose 1,6-bisphosphate. ITP + D-Tagatose 6-phosphate <=> IDP + D-Tagatose 1,6-bisphosphate (R03239, EC 2.7.1.11). Catalysed by 6-phosphofructokinase 1: pfkA; 6-phosphofructokinase 2: SIO70_19090.
  D-Galactose <=> D-Tagatose (R13545, EC 5.3.1.4). Catalysed by L-arabinose isomerase: araA (SIO70_20700).
  Lactose => alpha-D-Glucose + D-Galactose. Lactose + H2O <=> alpha-D-Glucose + D-Galactose (R01678, EC 3.2.1.23). Catalysed by beta-galactosidase: SIO70_01760, SIO70_06905, SIO70_11890, galA (SIO70_22860), galA (SIO70_28200).
  alpha-D-Glucose <=> alpha-D-Glucose 6-phosphate. ATP + alpha-D-Glucose <=> ADP + alpha-D-Glucose 6-phosphate (R01786, EC 2.7.1.2). Catalysed by glucokinase: glk (SIO70_14060); glucokinase: SIO70_29250.
  Galactan => D-Galactose. Galactan + H2O <=> D-Galactose + Galactan (R01105, EC 3.2.1.23). Catalysed by beta-galactosidase: SIO70_01760, SIO70_06905, SIO70_11890, galA; beta-galactosidase: SIO70_01925, SIO70_17275, SIO70_22885, SIO70_32530.
  alpha-D-Galactosyl-(1->3)-1D-myo-inositol <=> D-Galactose + myo-Inositol. alpha-D-Galactosyl-(1->3)-1D-myo-inositol + H2O <=> myo-Inositol + D-Galactose (R01194, EC 3.2.1.22). Catalysed by alpha-galactosidase: SIO70_20470, SIO70_26190.
  Raffinose => Sucrose. Raffinose + H2O <=> D-Galactose + Sucrose (R01103, EC 3.2.1.22). Catalysed by alpha-galactosidase: SIO70_20470, SIO70_26190.
  Sucrose => D-Glucose + D-Fructose. Sucrose + H2O <=> D-Fructose + D-Glucose (R00801, EC 3.2.1.10, 3.2.1.20). Catalysed by oligo-1,6-glucosidase: SIO70_13660; alpha-glucosidase: SIO70_04240, SIO70_16380, SIO70_16750, SIO70_17285, SIO70_17715, SIO70_17765, SIO70_30560.
  Melibiose => D-Galactose + D-Glucose. Melibiose + H2O <=> D-Galactose + D-Glucose (R01101, EC 3.2.1.22). Catalysed by alpha-galactosidase: SIO70_20470, SIO70_26190.
  Stachyose => D-Galactose + Raffinose. Stachyose + H2O <=> Raffinose + D-Galactose (R03634, EC 3.2.1.22). Catalysed by alpha-galactosidase: SIO70_20470, SIO70_26190.
  D-Gal alpha 1->6D-Gal alpha 1->6D-Glucose => Melibiose + D-Galactose. D-Gal alpha 1->6D-Gal alpha 1->6D-Glucose + H2O <=> D-Galactose + Melibiose (R05549, EC 3.2.1.22). Catalysed by alpha-galactosidase: SIO70_20470, SIO70_26190.
  D-Glucose 1-phosphate <=> alpha-D-Glucose 6-phosphate (R00959, EC 5.4.2.2). Catalysed by phosphoglucomutase: SIO70_15010.
  3-beta-D-Galactosyl-sn-glycerol <=> Glycerol + D-Galactose. 3-beta-D-Galactosyl-sn-glycerol + H2O <=> D-Galactose + Glycerol (R01104, EC 3.2.1.22). Catalysed by alpha-galactosidase: SIO70_20470, SIO70_26190.
  Epimelibiose <=> D-Mannose + D-Galactose. Epimelibiose + H2O <=> D-Mannose + D-Galactose (R01329, EC 3.2.1.22). Catalysed by alpha-galactosidase: SIO70_20470, SIO70_26190.
  Melibiitol <=> D-Sorbitol + D-Galactose. Melibiitol + H2O <=> D-Sorbitol + D-Galactose (R02926, EC 3.2.1.22). Catalysed by alpha-galactosidase: SIO70_20470, SIO70_26190.

The pathway described above: Galactose metabolism - Chitinophaga sancti
KEGG pathway csac00052
Class: Metabolism > Carbohydrate metabolism

## Modules complete in this genome
  Galactose degradation, Leloir pathway, galactose => alpha-D-glucose-1P (M00632)
  UDP-Gal biosynthesis, Gal => UDP-Gal (M00554)
  UDP-Galf biosynthesis, UDP-Glc => UDP-Galf (M01004)
